D-galactose degradation I (Leloir pathway)

Organism: Camellia sinensis
Source: TeaCyc enzyme list, placed on PMN pathways by enzyme name (computationally predicted pathway/genome database)

Reactions in order:
1. UDP-α-D-galactose <=> UDP-α-D-glucose (EC 5.1.3.2; UDPGLUCEPIM-RXN)
   enzyme: UDP-glucose 4-epimerase, encoded by CSS0021885, CSS0022249, CSS0022914, CSS0008875, CSS0047290, CSS0038774
   follows step 4
2. β-D-galactopyranose => α-D-galactopyranose (EC 5.1.3.3; ALDOSE1EPIM-RXN)
   enzyme: aldose 1-epimerase, encoded by CSS0025683, CSS0026437, CSS0006371, CSS0029153, CSS0029878, CSS0013197, CSS0015640, CSS0019435
3. α-D-galactopyranose + ATP => H+ + α-D-galactose 1-phosphate + ADP (EC 2.7.1.6; GALACTOKIN-RXN)
   enzyme: galactokinase, encoded by CSS0022249, CSS0008122, CSS0008875, CSS0033456
4. UDP-α-D-glucose + α-D-galactose 1-phosphate => UDP-α-D-galactose + α-D-glucopyranose 1-phosphate (EC 2.7.7.12; GALACTURIDYLYLTRANS-RXN)
   no enzyme is linked to this step in the database
   follows step 1
5. α-D-glucopyranose 1-phosphate <=> D-glucopyranose 6-phosphate (EC 5.4.2.2; PHOSPHOGLUCMUT-RXN)
   enzyme: phosphoglucomutase, encoded by CSS0040662, CSS0042688, CSS0010922, CSS0030320, CSS0014335, CSS0015131, CSS0038780

Genes (23): CSS0021885, CSS0022249, CSS0022914, CSS0008875, CSS0047290, CSS0038774, CSS0025683, CSS0026437, CSS0006371, CSS0029153, CSS0029878, CSS0013197, CSS0015640, CSS0019435, CSS0008122, CSS0033456, CSS0040662, CSS0042688, CSS0010922, CSS0030320, CSS0014335, CSS0015131, CSS0038780

Identifier: PWY-6317
Synonyms: Leloir pathway
Pathway class: Galactose Degradation
Linked pathways: β-D-galactopyranose -> lactose degradation III; α-D-glucopyranose 1-phosphate -> glucose and glucose-1-phosphate degradation; D-glucopyranose 6-phosphate -> glycolysis I (from glucose 6-phosphate)
Evidence in the reference record: experimental

Summary (from the reference record of this pathway):
Summary from MetaCyc: The enzymes of the Leloir pathway (here named galactose degradation I (Leloir pathway)) catalyze the conversion of D-galactose to the more metabolically versatile D-glucopyranose 6-phosphate. This pathway is required since galactose itself cannot be used for glycolysis directly. In most organisms five enzymes are required to catalyze this conversion: a galactose-1-epimerase, a galactokinase, a galactose-1-phosphate uridylyltransferase, a UDP-glucose 4-epimerase, and a β-phosphoglucomutase. Galactose-1-epimerase participates by producing the galactokinase substrate α-D-galactose from its β-anomer [PMID 8647345]. The only product of this pathway is β-D-glucose 6-phosphate. The other product, UDP-α-D-glucose, is consumed by galactose-1-phosphate uridylyltransferase, forming a cycle. The cycle requires an initial amount of UDP-α-D-glucose, which is produced by EC 2.7.7.9, UTP—glucose-1-phosphate uridylyltransferase. The only difference between this pathway and the one described in D-galactose degradation V (Leloir pathway) is at the end of the pathway. Here α-D-glucose 1-phosphate first mutarotates spontaneously to form β-D-glucose 1-phosphate, which is converted to β-D-glucose 6-phosphate by EC 5.4.2.6, β-phosphoglucomutase. In D-galactose degradation V (Leloir pathway) α-D-glucose 1-phosphate is converted directly to D-glucopyranose 6-phosphate by the action of EC 5.4.2.2, phosphoglucomutase (α-D-glucose-1,6-bisphosphate-dependent) or EC 5.4.2.5, phosphoglucomutase (glucose-cofactor).
